Phosphatidylethanolamine biosynthesis in Planoprotostelium fungivorum

Class: Phospholipid metabolism. Proteins placed by automatic annotation (unreviewed entries).

Sub-pathway: phosphatidylethanolamine from CDP-diacylglycerol
Step 2 of 2: phosphatidylserine decarboxylase (EC 4.1.1.65). Genes: PSD2 (PROFUN_01967, A0A2P6NB18)
  a 1,2-diacyl-sn-glycero-3-phospho-L-serine + H(+) = a 1,2-diacyl-sn-glycero-3-phosphoethanolamine + CO2 [RHEA:20828]

Not placed at a step:
Other members. Genes: PROFUN_02493 (A0A2P6MP41), PROFUN_08080 (A0A2P6NKA2), PROFUN_07547 (A0A2P6NLR4), PROFUN_06786 (A0A2P6NNM1), PROFUN_04792 (A0A2P6NSX9), PROFUN_02331 (A0A2P6NYL6)
